MapMan bin: Multi-process regulation > UPR (Unfolded Protein Response) signalling > S1P/S2P-bZIP17/28 pathway > transcription factor protease (S2P)
Species: Saccharum spontaneum
Database: MapMan bin assignment (PLAZA 5.0)
Identifier: 27.11.2.2
Parent bin: Multi-process regulation > UPR (Unfolded Protein Response) signalling > S1P/S2P-bZIP17/28 pathway

Genes assigned to this bin (2):
- Sspon.03G0010060-1A
- Sspon.03G0010060-2D
